A KEGG organism pathway
Organism: Salinisphaera sp. LB1 (Prokaryotes > Bacteria > other Gammaproteobacteria > Salinisphaera)
Genes are placed on KEGG's reference pathway by orthology. The organism may not use every step.

## Reactions
* 1-Hydroxymethylnaphthalene => 1-Naphthaldehyde. 1-Hydroxymethylnaphthalene + NAD+ <=> 1-Naphthaldehyde + NADH + H+ (R06917, EC 1.1.1.1). Catalysed by S-(hydroxymethyl)glutathione dehydrogenase / alcohol dehydrogenase: SALB1_1388; alcohol dehydrogenase, propanol-preferring: SALB1_2191, SALB1_2987, SALB1_2988.
* (2-Naphthyl)methanol => 2-Naphthaldehyde. (2-Naphthyl)methanol + NAD+ <=> 2-Naphthaldehyde + NADH + H+ (R06927, EC 1.1.1.1). Catalysed by S-(hydroxymethyl)glutathione dehydrogenase / alcohol dehydrogenase: SALB1_1388; alcohol dehydrogenase, propanol-preferring: SALB1_2191, SALB1_2987, SALB1_2988.

Name of this pathway: Naphthalene degradation - Salinisphaera sp. LB1
KEGG pathway saln00626
Class: Metabolism > Xenobiotics biodegradation and metabolism
